Organism: Eragrostis curvula
Source: MapMan bin assignment (PLAZA 5.0)

Factor (1):
EJB05_27049

Factor (1):
EJB05_23674

Factor (1):
EJB05_18960

Factor (1):
EJB05_39928

MapMan bin: Photosynthesis > photophosphorylation > cytochrome b6/f complex > assembly > CCB cytochrome b6 maturation system (system IV)
Identifier: 1.1.2.9.1
Parent bin: Photosynthesis > photophosphorylation > cytochrome b6/f complex > assembly
Child terms with annotated genes: Photosynthesis > photophosphorylation > cytochrome b6/f complex > assembly > CCB cytochrome b6 maturation system (system IV) > assembly factor (CCB1) (1); Photosynthesis > photophosphorylation > cytochrome b6/f complex > assembly > CCB cytochrome b6 maturation system (system IV) > assembly factor (CCB2) (1); Photosynthesis > photophosphorylation > cytochrome b6/f complex > assembly > CCB cytochrome b6 maturation system (system IV) > assembly factor (CCB3) (1); Photosynthesis > photophosphorylation > cytochrome b6/f complex > assembly > CCB cytochrome b6 maturation system (system IV) > assembly factor (CCB4) (1)
